# Glycerophospholipid metabolism - Syntrophotalea carbinolica
KEGG pathway pca00564
Organism: Syntrophotalea carbinolica (Prokaryotes > Bacteria > Thermodesulfobacteriota > Syntrophotalea)
Genes are placed on KEGG's reference pathway by orthology. The organism may not use every step.
Class: Metabolism > Lipid metabolism

## Phosphatidylethanolamine (PE) biosynthesis, PA => PS => PE (module M00093, complete in this genome)
1) Phosphatidate => CDP-diacylglycerol. CTP + Phosphatidate <=> Diphosphate + CDP-diacylglycerol (R01799, EC 2.7.7.41). Catalysed by phosphatidate cytidylyltransferase: cdsA (Pcar_1916), ynbB (Pcar_2778).
2) CDP-diacylglycerol => Phosphatidylserine. CDP-diacylglycerol + L-Serine <=> CMP + Phosphatidylserine (R01800, EC 2.7.8.8). Catalysed by CDP-diacylglycerol---serine O-phosphatidyltransferase: Pcar_2802.
3) Phosphatidylserine => Phosphatidylethanolamine. Phosphatidylserine <=> Phosphatidylethanolamine + CO2 (R02055, EC 4.1.1.65). Catalysed by phosphatidylserine decarboxylase: Pcar_1908, Pcar_2301.

## Further reactions
  1,2-Diacyl-sn-glycerol => Phosphatidate. ATP + 1,2-Diacyl-sn-glycerol <=> ADP + Phosphatidate (R02240, EC 2.7.1.107). Catalysed by diacylglycerol kinase (ATP): Pcar_1234.
  sn-Glycero-3-phosphocholine => sn-Glycerol 3-phosphate + Choline. sn-Glycero-3-phosphocholine + H2O <=> Choline + sn-Glycerol 3-phosphate (R01030, EC 3.1.4.46). Catalysed by glycerophosphoryl diester phosphodiesterase: ugpQ-2 (Pcar_1855), ugpQ-1 (Pcar_2333).
  sn-Glycerol 3-phosphate <=> Glycerone phosphate. sn-Glycerol 3-phosphate + NAD+ <=> Glycerone phosphate + NADH + H+ (R00842, EC 1.1.1.94). Catalysed by glycerol-3-phosphate dehydrogenase (NAD(P)+): gpsA (Pcar_0007).
  1-Acyl-sn-glycerol 3-phosphate => Phosphatidate. Phosphatidate + CoA <=> 1-Acyl-sn-glycerol 3-phosphate + Acyl-CoA (R02241, EC 2.3.1.51). Catalysed by 1-acyl-sn-glycerol-3-phosphate acyltransferase: Pcar_0644, Pcar_2662.
  sn-Glycerol 3-phosphate <=> Glycerone phosphate. sn-Glycerol 3-phosphate + NADP+ <=> Glycerone phosphate + NADPH + H+ (R00844, EC 1.1.1.94). Catalysed by glycerol-3-phosphate dehydrogenase (NAD(P)+): gpsA.
  sn-Glycerol 3-phosphate <=> Glycerone phosphate. sn-Glycerol 3-phosphate + FAD <=> Glycerone phosphate + FADH2 (R00848, EC 1.1.5.3). Catalysed by glycerol-3-phosphate dehydrogenase subunit C: Pcar_1606.
  sn-Glycerol 3-phosphate => 1-Acyl-sn-glycerol 3-phosphate. Acyl phosphate + sn-Glycerol 3-phosphate <=> 1-Acyl-sn-glycerol 3-phosphate + Orthophosphate (R12241, EC 2.3.1.275). Catalysed by acyl phosphate:glycerol-3-phosphate acyltransferase: plsY (Pcar_0651).
  Ethanolamine <=> Acetaldehyde. Ethanolamine <=> Acetaldehyde + Ammonia (R00749, EC 4.3.1.7). Catalysed by ethanolamine ammonia-lyase large subunit: eutBC-2 (Pcar_0467).
  sn-Glycero-3-phosphoethanolamine => Ethanolamine + sn-Glycerol 3-phosphate. sn-Glycero-3-phosphoethanolamine + H2O <=> Ethanolamine + sn-Glycerol 3-phosphate (R01470, EC 3.1.4.46). Catalysed by glycerophosphoryl diester phosphodiesterase: ugpQ-2, ugpQ-1.
  2-Acyl-sn-glycero-3-phosphoethanolamine => Phosphatidylethanolamine. Acyl-[acyl-carrier protein] + 2-Acyl-sn-glycero-3-phosphoethanolamine <=> Acyl-carrier protein + Phosphatidylethanolamine (R04864, EC 2.3.1.40). Catalysed by acyl-[acyl-carrier-protein]-phospholipid O-acyltransferase / long-chain-fatty-acid--[acyl-carrier-protein] ligase: Pcar_2776.
  Phosphatidylglycerophosphate => Phosphatidylglycerol. Phosphatidylglycerophosphate + H2O <=> Phosphatidylglycerol + Orthophosphate (R02029, EC 3.1.3.27). Catalysed by phosphatidylglycerophosphatase A: pgpA (Pcar_2402).
  CDP-diacylglycerol + Phosphatidylglycerol => Cardiolipin. Phosphatidylglycerol + CDP-diacylglycerol <=> Cardiolipin + CMP (R02030, EC 2.7.8.41). Catalysed by cardiolipin synthase (CMP-forming): pgsA-2 (Pcar_1307).
  Phosphatidylglycerol => Cardiolipin. 2 Phosphatidylglycerol <=> Cardiolipin + Glycerol (R07390, EC 2.7.8.-). Catalysed by cardiolipin synthase A/B: cls-1 (Pcar_0271), cls-2 (Pcar_0507).
  Phosphatidylglycerol => Cardiolipin. Phosphatidylglycerol + Phosphatidylethanolamine <=> Cardiolipin + Ethanolamine (R11062, EC 2.7.8.-). Catalysed by cardiolipin synthase C: Pcar_2113.

## Modules complete in this genome
  Phosphatidylethanolamine (PE) biosynthesis, PA => PS => PE (M00093)
